Propanoate degradation in Occultella aeris

Class: Organic acid metabolism. Proteins placed by automatic annotation (unreviewed entries).

Member: aconitate hydratase (EC 4.2.1.3). Genes: acnA (HALOF300_05121, A0A7M4DSH3)
  citrate = D-threo-isocitrate [RHEA:10336]
Member: methylisocitrate lyase (EC 4.1.3.30). Genes: prpB (HALOF300_01569, A0A7M4DHH2)
  (2S,3R)-3-hydroxybutane-1,2,3-tricarboxylate = pyruvate + succinate [RHEA:16809]
Member: 3-isopropylmalate dehydratase (EC 4.2.1.33). Genes: leuC (HALOF300_03602, A0A7M4DN74)
  (2R,3S)-3-isopropylmalate = (2S)-2-isopropylmalate [RHEA:32287]
